Organism: Peptoniphilus lacrimalis 315-B. Proteins placed by automatic annotation (unreviewed entries).

Sub-pathway: N(2)-acetyl-L-ornithine from L-glutamate
Step 1 of 4: amino-acid N-acetyltransferase (EC 2.3.1.1); glutamate N-acetyltransferase (EC 2.3.1.35). Genes: argJ (HMPREF0628_0077, D1VRP9)
  L-glutamate + acetyl-CoA = N-acetyl-L-glutamate + CoA + H(+) [RHEA:24292]
  N(2)-acetyl-L-ornithine + L-glutamate = N-acetyl-L-glutamate + L-ornithine [RHEA:15349]
Step 2 of 4: acetylglutamate kinase (EC 2.7.2.8). Genes: argB (HMPREF0628_0078, D1VRQ0)
  N-acetyl-L-glutamate + ATP = N-acetyl-L-glutamyl 5-phosphate + ADP [RHEA:14629]
Step 3 of 4: N-acetyl-gamma-glutamyl-phosphate reductase (EC 1.2.1.38). Genes: argC (HMPREF0628_0076, D1VRP8)
  N-acetyl-L-glutamate 5-semialdehyde + phosphate + NADP(+) = N-acetyl-L-glutamyl 5-phosphate + NADPH + H(+) [RHEA:21588]
Step 4 of 4: acetylornithine transaminase (EC 2.6.1.11). Genes: argD (HMPREF0628_0079, D1VRQ1)
  N(2)-acetyl-L-ornithine + 2-oxoglutarate = N-acetyl-L-glutamate 5-semialdehyde + L-glutamate [RHEA:18049]

Sub-pathway: carbamoyl phosphate from bicarbonate
Step 1 of 1: carbamoyl-phosphate synthase (glutamine-hydrolyzing) (EC 6.3.5.5); carbamoyl-phosphate synthase (ammonia) (EC 6.3.4.16). Genes: carB (HMPREF0628_1379, D1VVC6)
  hydrogencarbonate + L-glutamine + 2 ATP + H2O = carbamoyl phosphate + L-glutamate + 2 ADP + phosphate + 2 H(+) [RHEA:18633]
  hydrogencarbonate + NH4(+) + 2 ATP = carbamoyl phosphate + 2 ADP + phosphate + 2 H(+) [RHEA:18029]

Pathway: L-arginine biosynthesis (amino-acid biosynthesis) in Peptoniphilus lacrimalis 315-B.
